Organism: Trichuris muris. Proteins placed by automatic annotation (unreviewed entries).

Sub-pathway: selenocysteinyl-tRNA(Sec) from L-seryl-tRNA(Sec) (archaeal/eukaryal route)
Step 2 of 2: O-phospho-L-seryl-tRNA(Sec):L-selenocysteinyl-tRNA synthase (EC 2.9.1.2). Genes: A0A5S6R295
  O-phospho-L-seryl-tRNA(Sec) + selenophosphate + H2O = L-selenocysteinyl-tRNA(Sec) + 2 phosphate [RHEA:25041]

Pathway: selenocysteinyl-tRNA(Sec) biosynthesis (aminoacyl-trna biosynthesis) in Trichuris muris.
